Pyridoxine 5'-phosphate biosynthesis in Brumicola nitratireducens FR1064

Class: Cofactor biosynthesis. Proteins placed by automatic annotation (unreviewed entries).

Sub-pathway: pyridoxine 5'-phosphate from D-erythrose 4-phosphate
Step 1 of 5: erythrose-4-phosphate dehydrogenase (EC 1.2.1.72). Genes: epd (GNIT_2729, G4QMQ7)
  D-erythrose 4-phosphate + NAD(+) + H2O = 4-phospho-D-erythronate + NADH + 2 H(+) [RHEA:12056]
Step 2 of 5: 4-phosphoerythronate dehydrogenase (EC 1.1.1.290). Genes: pdxB (GNIT_2201, G4QHS7)
  4-phospho-D-erythronate + NAD(+) = (R)-3-hydroxy-2-oxo-4-phosphooxybutanoate + NADH + H(+) [RHEA:18829]
Step 3 of 5: phosphoserine transaminase (EC 2.6.1.52). Genes: serC (GNIT_1777, G4QGU5)
  O-phospho-L-serine + 2-oxoglutarate = 3-phosphooxypyruvate + L-glutamate [RHEA:14329]
  4-(phosphooxy)-L-threonine + 2-oxoglutarate = (R)-3-hydroxy-2-oxo-4-phosphooxybutanoate + L-glutamate [RHEA:16573]
Step 4 of 5: 4-hydroxythreonine-4-phosphate dehydrogenase (EC 1.1.1.262). Genes: pdxA (GNIT_0698, G4QFQ7)
  4-(phosphooxy)-L-threonine + NAD(+) = 3-amino-2-oxopropyl phosphate + CO2 + NADH [RHEA:32275]
Step 5 of 5: pyridoxine 5'-phosphate synthase (EC 2.6.99.2). Genes: pdxJ (GNIT_0721, G4QFT0)
  3-amino-2-oxopropyl phosphate + 1-deoxy-D-xylulose 5-phosphate = pyridoxine 5'-phosphate + phosphate + 2 H2O + H(+) [RHEA:15265]
